Klebsiella sp. X13
==================

Carbohydrate-active enzymes of this genome, by CAZy family (locus or protein name [GenBank protein]).
Taxonomy ID: 2259647
Lineage: cellular organisms; Bacteria; Pseudomonadati; Pseudomonadota; Gammaproteobacteria; Enterobacterales; Enterobacteriaceae; Klebsiella; unclassified Klebsiella
Glycoside Hydrolases (GH) in 65 proteins; GlycosylTransferases (GT) in 43 proteins; Polysaccharide Lyases (PL) in 3 proteins; Carbohydrate Esterases (CE) in 5 proteins; Carbohydrate-Binding Modules (CBM) in 11 proteins

GH1
  DSD31_04315 [AXC28746.1]
  DSD31_06755 [AXC29193.1]
  DSD31_08025 [AXC29414.1]
  DSD31_05455 [AXC28957.1]
  DSD31_19085 [AXC31421.1]
  DSD31_11585 [AXC30065.1]
  DSD31_17375 [AXC31114.1]
GH2
  DSD31_03315 [AXC28560.1]
  DSD31_12150 [AXC30172.1]
GH3
  DSD31_14910 [AXC30664.1]
  DSD31_08065 [AXC29422.1]
  DSD31_15740 [AXC30817.1]
GH4
  DSD31_00095 [AXC27955.1]
  DSD31_00505 [AXC28034.1]
  DSD31_15075 [AXC30695.1]
  DSD31_23815 [AXC32286.1]
  DSD31_23150 [AXC32165.1]
GH5
  DSD31_12535 [AXC30245.1]
GH8
  DSD31_01205 [AXC28162.1]
  DSD31_01255 [AXC32643.1]
GH13
  DSD31_00965 [AXC28120.1]
  DSD31_09060 [AXC29603.1]
  DSD31_23140 (TreC) [AXC32163.1]
GH18
  DSD31_15250 [AXC30728.1]
GH20
  DSD31_23115 [AXC32159.1]
GH23
  DSD31_03955 [AXC28677.1]
  DSD31_06430 [AXC29131.1]
  DSD31_09745 [AXC29728.1]
  DSD31_24110 [AXC32341.1]
  DSD31_21940 [AXC31945.1]
GH23+CBM50+CBM50
  DSD31_20715 [AXC31726.1]
GH31
  DSD31_17345 [AXC31108.1]
GH32
  DSD31_19070 [AXC31418.1]
  DSD31_04730 [AXC28823.1]
GH36
  DSD31_03065 [AXC28511.1]
  DSD31_25345 [AXC32547.1]
GH37
  DSD31_01315 [AXC28182.1]
  DSD31_09790 [AXC29737.1]
GH39
  DSD31_08450 [AXC29492.1]
GH42
  DSD31_19635 [AXC31527.1]
  DSD31_23315 [AXC32198.1]
GH43
  DSD31_21315 [AXC31829.1]
GH43+CBM91
  DSD31_22840 [AXC32107.1]
  DSD31_22940 [AXC32124.1]
GH53
  DSD31_19640 [AXC31528.1]
GH63
  DSD31_03290 [AXC28555.1]
GH77
  DSD31_01840 [AXC28285.1]
GH78
  DSD31_13515 [AXC30413.1]
GH88
  DSD31_03815 [AXC28654.1]
GH102
  DSD31_04950 [AXC28862.1]
GH103
  DSD31_05535 [AXC28973.1]
GH105
  DSD31_09235 [AXC29630.1]
GH127
  DSD31_00875 [AXC28103.1]
GH154
  DSD31_03805 [AXC28652.1]
GH186
  DSD31_15970 [AXC30860.1]
  DSD31_13865 [AXC30477.1]
GHnc
  DSD31_00975 [AXC28121.1]
  DSD31_12380 [AXC30218.1]
  DSD31_15795 [AXC30828.1]
GT2
  DSD31_00755 [AXC28080.1]
  DSD31_00690 [AXC28069.1]
  DSD31_01185 (BcsA) [AXC28158.1]
  DSD31_01455 [AXC28210.1]
  DSD31_01530 [AXC28225.1]
  DSD31_01245 [AXC28170.1]
  DSD31_00680 [AXC28067.1]
  DSD31_08515 [AXC29504.1]
  DSD31_08445 [AXC29491.1]
  DSD31_15965 [AXC30859.1]
GT4
  DSD31_00700 [AXC28071.1]
  DSD31_00695 [AXC28070.1]
  DSD31_08440 [AXC29490.1]
  DSD31_08465 [AXC29495.1]
GT5
  DSD31_01800 [AXC28277.1]
GT9
  DSD31_00735 [AXC28076.1]
  DSD31_00730 [AXC28075.1]
  DSD31_00705 (RfaQ) [AXC28072.1]
  DSD31_15315 [AXC30741.1]
  DSD31_00715 (fragment) [AXC32638.1]
GT19
  DSD31_20870 [AXC31748.1]
GT20
  DSD31_09220 [AXC29627.1]
GT26
  DSD31_24905 [AXC32471.1]
GT28
  DSD31_21415 (MurG) [AXC31849.1]
GT30
  DSD31_00685 [AXC28068.1]
GT35
  DSD31_01805 [AXC28278.1]
  DSD31_01835 [AXC28284.1]
GT51
  DSD31_02740 [AXC28449.1]
  DSD31_01935 [AXC28304.1]
  DSD31_06625 [AXC29167.1]
  DSD31_21035 [AXC31777.1]
GT56
  DSD31_24915 [AXC32473.1]
GT73
  DSD31_00725 [AXC28074.1]
GT83
  DSD31_01470 [AXC28213.1]
GT84+GH189+GH94
  DSD31_13940 [AXC32747.1]
GT99+GT102+GT103
  DSD31_08530 [AXC29507.1]
GT119
  DSD31_21420 [AXC31850.1]
  DSD31_18265 [AXC31267.1]
GT120
  DSD31_24910 [AXC32472.1]
GT121
  DSD31_00720 [AXC32639.1]
GT122
  DSD31_08435 [AXC29489.1]
PL9
  DSD31_25725 [AXC32613.1]
PL22
  DSD31_04700 [AXC28817.1]
  DSD31_04740 [AXC28825.1]
CE4
  DSD31_16325 (PuuE) [AXC30925.1]
CE8
  DSD31_17670 [AXC31170.1]
CE9
  DSD31_03080 (NagA) [AXC28514.1]
  DSD31_18105 [AXC31246.1]
CE11
  DSD31_21385 [AXC31843.1]
CBM34+GH13
  DSD31_20090 [AXC31611.1]
CBM41+CBM48+GH13
  DSD31_21055 (PulA) [AXC31781.1]
CBM48+GH13
  DSD31_01790 [AXC28275.1]
  DSD31_01785 (GlgB) [AXC28274.1]
CBM50
  DSD31_05280 [AXC28925.1]
  DSD31_09325 [AXC29648.1]
  DSD31_04385 [AXC28758.1]